Citrate cycle (TCA cycle) - Methylophilus sp. TWE2
KEGG pathway meu00020
Organism: Methylophilus sp. TWE2 (Prokaryotes > Bacteria > Betaproteobacteria > Methylophilus)
Derived from the reference map by orthology, which does not show that the pathway is active here.
Class: Metabolism > Carbohydrate metabolism

[Citrate cycle, first carbon oxidation, oxaloacetate => 2-oxoglutarate (module M00010, complete in this genome)]
(1) Oxaloacetate + Acetyl-CoA <=> Citrate. Citrate + CoA <=> Acetyl-CoA + H2O + Oxaloacetate (R00351, EC 2.3.3.1, 2.3.3.5). Catalysed by citrate synthase: gltA (ACJ67_13330); 2-methylcitrate synthase: ACJ67_09165.
(2) Citrate <=> Isocitrate. Citrate <=> cis-Aconitate + H2O (R01325, EC 4.2.1.3). Catalysed by aconitate hydratase 2 / 2-methylisocitrate dehydratase: ACJ67_09080. Then: Isocitrate <=> cis-Aconitate + H2O (R01900, EC 4.2.1.3). Catalysed by aconitate hydratase 2 / 2-methylisocitrate dehydratase: ACJ67_09080. Alternatively: Citrate <=> Isocitrate (R01324, EC 4.2.1.3). Catalysed by aconitate hydratase 2 / 2-methylisocitrate dehydratase: ACJ67_09080.
(3) Isocitrate => 2-Oxoglutarate. Isocitrate + NADP+ <=> Oxalosuccinate + NADPH + H+ (R01899, EC 1.1.1.42). Catalysed by isocitrate dehydrogenase: ACJ67_10035. Then: Oxalosuccinate <=> 2-Oxoglutarate + CO2 (R00268, EC 1.1.1.42). Catalysed by isocitrate dehydrogenase: ACJ67_10035. Alternatively: Isocitrate + NADP+ <=> 2-Oxoglutarate + CO2 + NADPH + H+ (R00267, EC 1.1.1.42). Catalysed by isocitrate dehydrogenase: ACJ67_10035.

[Pyruvate oxidation, pyruvate => acetyl-CoA (module M00307, complete in this genome)]
(1) Pyruvate + Thiamin diphosphate => 2-(alpha-Hydroxyethyl)thiamine diphosphate. Pyruvate + Thiamin diphosphate <=> 2-(alpha-Hydroxyethyl)thiamine diphosphate + CO2 (R00014, EC 1.2.4.1). Catalysed by pyruvate dehydrogenase E1 component: aceE (ACJ67_09750).
(2) 2-(alpha-Hydroxyethyl)thiamine diphosphate + Enzyme N6-(lipoyl)lysine <=> [Dihydrolipoyllysine-residue acetyltransferase] S-acetyldihydrolipoyllysine + Thiamin diphosphate (R03270, EC 1.2.4.1). Catalysed by pyruvate dehydrogenase E1 component: aceE.
(3) [Dihydrolipoyllysine-residue acetyltransferase] S-acetyldihydrolipoyllysine <=> Acetyl-CoA + Enzyme N6-(dihydrolipoyl)lysine. Acetyl-CoA + Enzyme N6-(dihydrolipoyl)lysine <=> CoA + [Dihydrolipoyllysine-residue acetyltransferase] S-acetyldihydrolipoyllysine (R02569, EC 2.3.1.12). Catalysed by pyruvate dehydrogenase E2 component (dihydrolipoyllysine-residue acetyltransferase): ACJ67_09755.
- Alternative to steps 1-3: Pyruvate => Acetyl-CoA. Pyruvate + CoA + NAD+ <=> Acetyl-CoA + CO2 + NADH + H+ (R00209, EC 1.2.1.104). Catalysed by pyruvate dehydrogenase E1 component: aceE; dihydrolipoyl dehydrogenase: ACJ67_09785; pyruvate dehydrogenase E2 component (dihydrolipoyllysine-residue acetyltransferase): ACJ67_09755.
(4) Enzyme N6-(dihydrolipoyl)lysine <=> Enzyme N6-(lipoyl)lysine. Enzyme N6-(dihydrolipoyl)lysine + NAD+ <=> Enzyme N6-(lipoyl)lysine + NADH + H+ (R07618, EC 1.8.1.4). Catalysed by dihydrolipoyl dehydrogenase: ACJ67_09785.

[Citrate cycle (TCA cycle, Krebs cycle) (module M00009, partly present)]
(1) Acetyl-CoA + Oxaloacetate <=> Citrate. Reaction R00351 (gltA, ACJ67_09165), as in step 1 of module M00010.
(2) Citrate <=> Isocitrate. Reaction R01325 (ACJ67_09080), as in step 2 of module M00010. Then: Reaction R01900 (ACJ67_09080), as in step 2 of module M00010. Alternatively: Reaction R01324 (ACJ67_09080), as in step 2 of module M00010.
(3) Isocitrate => 2-Oxoglutarate. Reaction R01899 (ACJ67_10035), as in step 3 of module M00010. Then: Reaction R00268 (ACJ67_10035), as in step 3 of module M00010. Alternatively: Reaction R00267 (ACJ67_10035), as in step 3 of module M00010.
(4) 2-Oxoglutarate + Enzyme N6-(lipoyl)lysine => [Dihydrolipoyllysine-residue succinyltransferase] S-succinyldihydrolipoyllysine. Reaction R00621 then R03316 or R01700. No gene is listed for this step.
(5) [Dihydrolipoyllysine-residue succinyltransferase] S-succinyldihydrolipoyllysine <=> Succinyl-CoA + Enzyme N6-(dihydrolipoyl)lysine. Reaction R02570. No gene is listed for this step.
(6) Enzyme N6-(dihydrolipoyl)lysine <=> Enzyme N6-(lipoyl)lysine. Reaction R07618 (ACJ67_09785), as in step 4 of module M00307.
(7) Succinyl-CoA <=> Succinate. ATP + Succinate + CoA <=> ADP + Orthophosphate + Succinyl-CoA (R00405, EC 6.2.1.5). Catalysed by succinyl-CoA synthetase alpha subunit: ACJ67_04665; succinyl-CoA synthetase beta subunit: sucC (ACJ67_04670).
(8) Succinate <=> Fumarate. Quinone + Succinate <=> Hydroquinone + Fumarate (R02164, EC 1.3.5.1). Catalysed by succinate dehydrogenase flavoprotein subunit: ACJ67_09120; succinate dehydrogenase iron-sulfur subunit: sdhB (ACJ67_09115); succinate dehydrogenase cytochrome b subunit: ACJ67_09130; succinate dehydrogenase membrane anchor subunit: ACJ67_09125.
(9) Fumarate <=> (S)-Malate. (S)-Malate <=> Fumarate + H2O (R01082, EC 4.2.1.2). Catalysed by fumarate hydratase, class I: ACJ67_09090.
(10) (S)-Malate => Oxaloacetate. (S)-Malate + Quinone <=> Oxaloacetate + Hydroquinone (R00361, EC 1.1.5.4). Catalysed by malate dehydrogenase (quinone): ACJ67_08375.

[Further reactions]
- Pyruvate => Oxaloacetate. ATP + Pyruvate + HCO3- <=> ADP + Orthophosphate + Oxaloacetate (R00344, EC 6.4.1.1). Catalysed by pyruvate carboxylase subunit A: ACJ67_07275; pyruvate carboxylase subunit B: ACJ67_07270.

[Modules complete in this genome]
- Citrate cycle, first carbon oxidation, oxaloacetate => 2-oxoglutarate (M00010)
- Pyruvate oxidation, pyruvate => acetyl-CoA (M00307)
- Methylcitrate cycle (M00982)
